# Protein biosynthesis > ribosome biogenesis > rRNA biosynthesis > post-transcriptional rRNA modification > methylation

Organism: Prasinoderma coloniale
Source: MapMan bin assignment (PLAZA 5.0)

Protein biosynthesis > ribosome biogenesis > rRNA biosynthesis > post-transcriptional rRNA modification > methylation > rRNA adenosine dimethylase (DIM1A) (1):
- PRCOL_00003372

Protein biosynthesis > ribosome biogenesis > rRNA biosynthesis > post-transcriptional rRNA modification > methylation > rRNA guanosine methyltransferase (RID2/Bud23/WBSCR22) (1):
PRCOL_00001013

Protein biosynthesis > ribosome biogenesis > rRNA biosynthesis > post-transcriptional rRNA modification > methylation > C/D small nucleolar ribonucleoprotein (snoRNP) rRNA methylation complex (4):
- PRCOL_00000012
- PRCOL_00001961
- PRCOL_00006896
- PRCOL_00007065

Identifier: 17.1.1.2.1
Parent bin: Protein biosynthesis > ribosome biogenesis > rRNA biosynthesis > post-transcriptional rRNA modification
Child terms with annotated genes: Protein biosynthesis > ribosome biogenesis > rRNA biosynthesis > post-transcriptional rRNA modification > methylation > rRNA adenosine dimethylase (DIM1A) (1); Protein biosynthesis > ribosome biogenesis > rRNA biosynthesis > post-transcriptional rRNA modification > methylation > rRNA guanosine methyltransferase (RID2/Bud23/WBSCR22) (1); Protein biosynthesis > ribosome biogenesis > rRNA biosynthesis > post-transcriptional rRNA modification > methylation > C/D small nucleolar ribonucleoprotein (snoRNP) rRNA methylation complex (4)
